L-histidine biosynthesis in Macrococcus lamae

Class: Amino-acid biosynthesis. Proteins placed by automatic annotation (unreviewed entries).

Sub-pathway: L-histidine from 5-phospho-alpha-D-ribose 1-diphosphate
Step 7 of 9: histidinol-phosphate transaminase (EC 2.6.1.9). Genes: hisC (ERX29_03765, A0A4R6BV86)
  L-histidinol phosphate + 2-oxoglutarate = 3-(imidazol-4-yl)-2-oxopropyl phosphate + L-glutamate [RHEA:23744]
